Cytoskeleton organisation > actin and tubulin folding > post-CCT Tubulin folding pathway > TFC tubulin folding cofactors
Spirodela polyrhiza, MapMan bin assignment (PLAZA 5.0)

Identifier: 20.3.3.1
Parent bin: Cytoskeleton organisation > actin and tubulin folding > post-CCT Tubulin folding pathway
Child terms with annotated genes: Cytoskeleton organisation > actin and tubulin folding > post-CCT Tubulin folding pathway > TFC tubulin folding cofactors > cofactor (TFC-A) (1); Cytoskeleton organisation > actin and tubulin folding > post-CCT Tubulin folding pathway > TFC tubulin folding cofactors > cofactor (TFC-B) (1); Cytoskeleton organisation > actin and tubulin folding > post-CCT Tubulin folding pathway > TFC tubulin folding cofactors > cofactor (TFC-C) (1); Cytoskeleton organisation > actin and tubulin folding > post-CCT Tubulin folding pathway > TFC tubulin folding cofactors > cofactor (TFC-D) (1); Cytoskeleton organisation > actin and tubulin folding > post-CCT Tubulin folding pathway > TFC tubulin folding cofactors > cofactor (TFC-E) (1)

Cytoskeleton organisation > actin and tubulin folding > post-CCT Tubulin folding pathway > TFC tubulin folding cofactors > cofactor (TFC-A) (1):
- Spipo11G0015000

Cytoskeleton organisation > actin and tubulin folding > post-CCT Tubulin folding pathway > TFC tubulin folding cofactors > cofactor (TFC-B) (1):
- Spipo7G0040800

Cytoskeleton organisation > actin and tubulin folding > post-CCT Tubulin folding pathway > TFC tubulin folding cofactors > cofactor (TFC-C) (1):
Spipo15G0011800

Cytoskeleton organisation > actin and tubulin folding > post-CCT Tubulin folding pathway > TFC tubulin folding cofactors > cofactor (TFC-D) (1):
Spipo1G0087000

Cytoskeleton organisation > actin and tubulin folding > post-CCT Tubulin folding pathway > TFC tubulin folding cofactors > cofactor (TFC-E) (1):
Spipo4G0077200
